# Selenocompound metabolism - Mucilaginibacter saanensis
KEGG pathway msae00450
Organism: Mucilaginibacter saanensis (Prokaryotes > Bacteria > Bacteroidota > Mucilaginibacter)
The steps and any description are KEGG's general ones. This genome's genes are matched to them by orthology.
Only part of this genome's gene assignments is listed here.
Class: Metabolism > Metabolism of other amino acids

[Reactions]
  Selenohomocysteine => L-Selenomethionine. Selenohomocysteine + 5-Methyltetrahydropteroyltri-L-glutamate <=> L-Selenomethionine + Tetrahydropteroyltri-L-glutamate (R09365, EC 2.1.1.14). Catalysed by 5-methyltetrahydropteroyltriglutamate--homocysteine methyltransferase: metE (HDF21_22770).
